Organism: Serinibacter arcticus. Proteins placed by automatic annotation (unreviewed entries).

Member: UDP-glucose 4-epimerase (EC 5.1.3.2). Genes: galE (C8046_15095, A0A2U1ZXS0), SERN_1629 (A0A4Z1E105)
  UDP-alpha-D-glucose = UDP-alpha-D-galactose [RHEA:22168]

Pathway: galactose metabolism (carbohydrate metabolism) in Serinibacter arcticus.
